Steroid degradation - Paracoccus sanguinis
KEGG pathway psan00984
Organism: Paracoccus sanguinis (Prokaryotes > Bacteria > Alphaproteobacteria > Paracoccus)
Genes are placed on KEGG's reference pathway by orthology. The organism may not use every step.
Class: Metabolism > Xenobiotics biodegradation and metabolism

## Reactions
- 3-[(3aS,4S,5R,7aS)-5-Hydroxy-7a-methyl-1-oxooctahydro-1H-inden-4-yl]-3-oxopropanoyl-CoA => Acetyl-CoA + (3aS,4S,5R,7aS)-5-Hydroxy-7a-methyl-1-oxooctahydro-1H-indene-4-carboxyl-CoA. 3-[(3aS,4S,5R,7aS)-5-Hydroxy-7a-methyl-1-oxooctahydro-1H-inden-4-yl]-3-oxopropanoyl-CoA + CoA <=> (3aS,4S,5R,7aS)-5-Hydroxy-7a-methyl-1-oxooctahydro-1H-indene-4-carboxyl-CoA + Acetyl-CoA (R13479, EC 2.3.1.16). Catalysed by acetyl-CoA acyltransferase: HGN31_14850.
- 9-Carboxy-6-methyl-3,7-dioxononanoyl-CoA => Acetyl-CoA + 7-Carboxy-4-methyl-5-oxoheptanoyl-CoA. 9-Carboxy-6-methyl-3,7-dioxononanoyl-CoA + CoA <=> 7-Carboxy-4-methyl-5-oxoheptanoyl-CoA + Acetyl-CoA (R13483, EC 2.3.1.16). Catalysed by acetyl-CoA acyltransferase: HGN31_14850.
- 3,24-Dioxocholest-4-en-26-oyl-CoA => Propanoyl-CoA + 3-Oxochol-4-en-24-oyl-CoA. 3,24-Dioxocholest-4-en-26-oyl-CoA + CoA <=> 3-Oxochol-4-en-24-oyl-CoA + Propanoyl-CoA (R13467, EC 2.3.1.16). Catalysed by acetyl-CoA acyltransferase: HGN31_14850.
- 3,22-Dioxochol-4-en-24-oyl-CoA => Acetyl-CoA + 3-Oxopregnene-20-carboxyl-CoA. 3,22-Dioxochol-4-en-24-oyl-CoA + CoA <=> 3-Oxopregnene-20-carboxyl-CoA + Acetyl-CoA (R13471, EC 2.3.1.16). Catalysed by acetyl-CoA acyltransferase: HGN31_14850.
